A KEGG organism pathway
Organism: Delphinus delphis (saddleback dolphin) (Eukaryotes > Animals > Mammals > Artiodactyla)
Genes are placed on KEGG's reference pathway by orthology. The organism may not use every step.

## Reactions
* Caffeine => 1,7-Dimethylxanthine. Caffeine + NADPH + Oxygen + H+ <=> 1,7-Dimethylxanthine + NADP+ + Formaldehyde + H2O (R07939, EC 1.14.14.1). Catalysed by cytochrome P450 family 1 subfamily A2: CYP1A2 (132420831).
* 1-Methylxanthine => 1-Methyluric acid. 1-Methylxanthine + H2O + Oxygen <=> 1-Methyluric acid + Hydrogen peroxide (R07942, EC 1.17.3.2). Catalysed by xanthine dehydrogenase/oxidase: XDH (132435009).
* 1,3,7-Trimethyluric acid => 3,6,8-Trimethylallantoin. 1,3,7-Trimethyluric acid + Oxygen + 2 H2O <=> 3,6,8-Trimethylallantoin + CO2 + Hydrogen peroxide (R07981, EC 1.7.3.3). Catalysed by urate oxidase: 132433521.
* 1,7-Dimethylxanthine <=> 5-Acetylamino-6-formylamino-3-methyluracil (R07940, EC 2.3.1.5). Catalysed by arylamine N-acetyltransferase: 132417599.
* 1,7-Dimethylxanthine <=> 1-Methylxanthine (R07943, EC 1.14.14.1). Catalysed by cytochrome P450 family 1 subfamily A2: CYP1A2.
* 1,7-Dimethylxanthine <=> 1,7-Dimethyluric acid (R07945, EC 1.14.14.1). Catalysed by cytochrome P450 family 1 subfamily A2: CYP1A2.
* 1,7-Dimethylxanthine => 1,7-Dimethyluric acid. 1,7-Dimethylxanthine + Oxygen + H2O <=> 1,7-Dimethyluric acid + Hydrogen peroxide (R07977, EC 1.17.3.2). Catalysed by xanthine dehydrogenase/oxidase: XDH.
* Theobromine => 3,7-Dimethyluric acid. Theobromine + H2O + Oxygen <=> 3,7-Dimethyluric acid + Hydrogen peroxide (R07978, EC 1.17.3.2). Catalysed by xanthine dehydrogenase/oxidase: XDH.
* 7-Methylxanthine => 7-Methyluric acid. 7-Methylxanthine + Oxygen + H2O <=> 7-Methyluric acid + Hydrogen peroxide (R07979, EC 1.17.3.2). Catalysed by xanthine dehydrogenase/oxidase: XDH.

This pathway is Caffeine metabolism - Delphinus delphis (saddleback dolphin).
KEGG pathway ddp00232
Class: Metabolism > Biosynthesis of other secondary metabolites
